Organism: Treponema porcinum. Proteins placed by automatic annotation (unreviewed entries).

Sub-pathway: L-ornithine and urea from L-arginine
Step 1 of 1: arginase (EC 3.5.3.1). Genes: SAMN02745149_00245 (A0A1T4JHY6)
  L-arginine + H2O = urea + L-ornithine [RHEA:20569]

Pathway: urea cycle (nitrogen metabolism) in Treponema porcinum.
